Organism: Homo sapiens

Components:
TRAF5 (TNF receptor-associated factor 5, UniProt O00463)
SFT2D2 (Vesicle transport protein SFT2B, UniProt O95562)
XCL1 (Lymphotactin, UniProt P47992)
SPOPL (Speckle-type POZ protein-like, UniProt Q6IQ16)
MYPN (Myopalladin, UniProt Q86TC9)
HOMER1 (Homer protein homolog 1, UniProt Q86YM7)
SOX17 (Transcription factor SOX-17, UniProt Q9H6I2)
HOMER2 (Homer protein homolog 2, UniProt Q9NSB8)
HOMER3 (Homer protein homolog 3, UniProt Q9NSC5)

hu.MAP: huMAP3_11771.1
Evidence: machine learning method evidence used in automatic assertion (ECO:0008004)

Complex: Predicted complex HOMER1-HOMER2-HOMER3-MYPN and others
Complex Portal accession: CPX-18304